Coenzyme A biosynthesis in Hanamia caeni

Class: Cofactor biosynthesis. Proteins placed by automatic annotation (unreviewed entries).

Sub-pathway: CoA from (R)-pantothenate
Step 1 of 5: pantothenate kinase (EC 2.7.1.33). Genes: coaX (EFY79_10670, A0A3M9NFA7)
  (R)-pantothenate + ATP = (R)-4'-phosphopantothenate + ADP + H(+) [RHEA:16373]
Step 3 of 5: phosphopantothenoylcysteine decarboxylase (EC 4.1.1.36); phosphopantothenate--cysteine ligase (CTP) (EC 6.3.2.5). Genes: coaBC (EFY79_16020, A0A3M9N966)
  N-[(R)-4-phosphopantothenoyl]-L-cysteine + H(+) = (R)-4'-phosphopantetheine + CO2 [RHEA:16793]
  (R)-4'-phosphopantothenate + L-cysteine + CTP = N-[(R)-4-phosphopantothenoyl]-L-cysteine + CMP + diphosphate + H(+) [RHEA:19397]
Step 4 of 5: pantetheine-phosphate adenylyltransferase (EC 2.7.7.3). Genes: coaD (EFY79_17435, A0A3M9N7I0)
  (R)-4'-phosphopantetheine + ATP + H(+) = 3'-dephospho-CoA + diphosphate [RHEA:19801]
Step 5 of 5: dephospho-CoA kinase (EC 2.7.1.24). Genes: coaE (EFY79_16650, A0A3M9N930)
  3'-dephospho-CoA + ATP = ADP + CoA + H(+) [RHEA:18245]
